# Peroxisome - Corynebacterium durum
KEGG pathway cdur04146
Organism: Corynebacterium durum (Prokaryotes > Bacteria > Actinomycetota > Corynebacterium)
Genes are placed on KEGG's reference pathway by orthology. The organism may not use every step.
Class: Cellular Processes > Transport and catabolism

Genes
  icd (CDUR_02635): Isocitrate dehydrogenase [NADP] [K00031; EC 1.1.1.42]
  fadD (CDUR_01565): Long-chain-fatty-acid--CoA ligase [K01897; EC 6.2.1.3]
  CDUR_09870: Long-chain-fatty-acid--CoA ligase FadD15 [K01897; EC 6.2.1.3]
  nudC (CDUR_03185): NADH pyrophosphatase [K03426; EC 3.6.1.22]
  katA (CDUR_01005): Catalase [K03781; EC 1.11.1.6]
  sodA (CDUR_12690): Superoxide dismutase [Mn] [K04564; EC 1.15.1.1]
